# Sphingolipid metabolism - Pengzhenrongella phosphoraccumulans
KEGG pathway pphp00600
Organism: Pengzhenrongella phosphoraccumulans (Prokaryotes > Bacteria > Actinomycetota > Pengzhenrongella)
Derived from the reference map by orthology, which does not show that the pathway is active here.
Class: Metabolism > Lipid metabolism

## Reactions
- Digalactosylceramide => Galactosylceramide. Digalactosylceramide + H2O <=> Galactosylceramide + D-Galactose (R04019, EC 3.2.1.22). Catalysed by alpha-galactosidase: VTA80_10840.
- Sulfatide => Galactosylceramide. Sulfatide + H2O <=> Galactosylceramide + Sulfate (R04856, EC 3.1.6.1). Catalysed by arylsulfatase: VTA80_21825.
- Gangliotriaosylceramide-II3 sulfate => Lactosylceramide sulfate. Gangliotriaosylceramide-II3 sulfate + H2O <=> Lactosylceramide sulfate + N-Acetyl-D-galactosamine (R12963, EC 3.2.1.52). Catalysed by hexosaminidase: VTA80_05755.
- Globoside => alpha-D-Galactosyl-(1->4)-beta-D-galactosyl-(1->4)-beta-D-glucosyl-(1<->1)-ceramide. alpha-D-Galactosyl-(1->4)-beta-D-galactosyl-(1->4)-beta-D-glucosyl-(1<->1)-ceramide + N-Acetyl-D-galactosamine <=> Globoside + H2O (R04184, EC 3.2.1.52). Catalysed by hexosaminidase: VTA80_05755.
- alpha-D-Galactosyl-(1->4)-beta-D-galactosyl-(1->4)-beta-D-glucosyl-(1<->1)-ceramide => Lactosylceramide. alpha-D-Galactosyl-(1->4)-beta-D-galactosyl-(1->4)-beta-D-glucosyl-(1<->1)-ceramide + H2O <=> D-Galactose + Lactosylceramide (R03618, EC 3.2.1.22). Catalysed by alpha-galactosidase: VTA80_10840.
- N-Acetyl-D-galactosaminyl-(N-acetylneuraminyl)-D-galactosyl-D-glucosylceramide => GM3. N-Acetyl-D-galactosaminyl-(N-acetylneuraminyl)-D-galactosyl-D-glucosylceramide + H2O <=> GM3 + N-Acetyl-D-galactosamine (R04586, EC 3.2.1.52). Catalysed by hexosaminidase: VTA80_05755.
- GA2 => Lactosylceramide. GA2 + H2O <=> Lactosylceramide + N-Acetyl-D-galactosamine (R03492, EC 3.2.1.52). Catalysed by hexosaminidase: VTA80_05755.
